Cysteine Metabolism in Alcanivorax dieselolei B5
Subsystem of EMBL GEMs Alcanivorax dieselolei B5, a genome-scale metabolic model of Alcanivorax dieselolei B5. It holds 13 reactions and 19 genes.
The model file names no subsystems; reactions are grouped by the subsystem or pathway that their identifiers have in BiGG, VMH, KEGG or MetaCyc, so a group may be only a fragment of its pathway.

- Cys-Gly + H2O → L-Cysteine + Glycine in the cytosol. Alanyl aminopeptidase (cys-gly) (EC 3.4.13.18), encoded by WP_014993545.1 or WP_014994156.1 or WP_014996005.1.
- L-Cysteine + H2O → Hydrogen sulfide + Ammonium + Pyruvate in the cytosol. Cysteine Desulfhydrase (EC 4.4.1.8), encoded by WP_014994964.1.
- O-Acetyl-L-serine + Hydrogen sulfide → Acetate + L-Cysteine + H+ in the cytosol. Cysteine synthase (EC 2.5.1.65), encoded by WP_041717411.1.
- L-Cysteine → L-Alanine + Sulfur in the cytosol. Cysteine desulfurase, encoded by WP_014993545.1.
- ATP + GTP + H2O + Sulfate → Adenosine 5'-phosphosulfate + GDP + Phosphate + Diphosphate in the cytosol. Sulfate adenyltransferase (EC 2.7.7.4), encoded by WP_041717128.1.
- Adenosine 5'-phosphosulfate + ATP → ADP + H+ + 3'-Phosphoadenylyl sulfate in the cytosol. Adenylyl-sulfate kinase (EC 2.7.1.25), encoded by WP_014994053.1 or WP_014994055.1.
- 3'-Phosphoadenylyl sulfate + Reduced thioredoxin → 2 H+ + Adenosine 3',5'-bisphosphate + Sulfite + Oxidized thioredoxin in the cytosol. Phosphoadenylyl-sulfate reductase (thioredoxin) (EC 1.8.4.8), encoded by WP_014993845.1 or WP_014996354.1.
- H2O + Adenosine 3',5'-bisphosphate → AMP + Phosphate in the cytosol. 3',5'-bisphosphate nucleotidase (EC 3.1.3.7), encoded by WP_014992917.1 or WP_014994008.1.
- 5 H+ + 3 NADPH + Sulfite → 3 H2O + Hydrogen sulfide + 3 NADP+ in the cytosol. Sulfite reductase  NADPH2 (EC 1.8.1.2), encoded by WP_014995374.1 and WP_014995375.1.
- Glutaredoxin (reduced) + 3'-Phosphoadenylyl sulfate → Glutaredoxin (oxidized) + 2 H+ + Adenosine 3',5'-bisphosphate + Sulfite in the cytosol. Phosphoadenylyl-sulfate reductase (glutaredoxin) (EC 1.8.4.8), encoded by WP_014992977.1 or WP_014995595.1.
- Acetyl-CoA + L-Serine ⇌ O-Acetyl-L-serine + CoA in the cytosol. Serine O-acetyltransferase (EC 2.3.1.30), encoded by WP_014995988.1 or WP_041716895.1.
- O-Acetyl-L-serine + Thiosulfate → Acetate + S-Sulfo-L-cysteine in the cytosol. O-acetyl-L-serine sulfhydrylase (EC 2.5.1.47), encoded by WP_014995745.1.
- 2 Reduced glutathione + S-Sulfo-L-cysteine → L-Cysteine + Oxidized glutathione + H+ + Sulfite in the cytosol. S-sulfo-L-cysteine sulfite lyase, no gene assigned.

Genes: WP_014994053.1, WP_014994055.1, WP_014993545.1, WP_014994156.1, WP_014996005.1, WP_014992917.1, WP_014994008.1, WP_014994964.1, WP_041717411.1, WP_014993845.1, WP_014996354.1, WP_014992977.1, WP_014995595.1, WP_041717128.1, WP_014995988.1, WP_041716895.1, WP_014995745.1, WP_014995374.1, WP_014995375.1